Taurine and hypotaurine metabolism - Sinorhizobium garamanticum
KEGG pathway egi00430
Organism: Sinorhizobium garamanticum (Prokaryotes > Bacteria > Alphaproteobacteria > Sinorhizobium)
The steps and any description are KEGG's general ones. This genome's genes are matched to them by orthology.
Class: Metabolism > Metabolism of other amino acids

Phosphate acetyltransferase-acetate kinase pathway, acetyl-CoA => acetate (module M00579, complete in this genome):
1. Acetyl-CoA <=> Acetyl phosphate. Acetyl-CoA + Orthophosphate <=> CoA + Acetyl phosphate (R00230, EC 2.3.1.8). Catalysed by phosphate acetyltransferase: PZN02_004611.
2. Acetyl phosphate <=> Acetate. ATP + Acetate <=> ADP + Acetyl phosphate (R00315, EC 2.7.2.1). Catalysed by acetate kinase: PZN02_004051, PZN02_004610.

Further reactions:
  L-Glutamate => 2-Oxoglutarate. L-Glutamate + NAD+ + H2O <=> 2-Oxoglutarate + Ammonia + NADH + H+ (R00243, EC 1.4.1.2). Catalysed by glutamate dehydrogenase: PZN02_001273.
  Taurine => 5-L-Glutamyl-taurine. (5-L-Glutamyl)-peptide + Taurine <=> Peptide + 5-L-Glutamyl-taurine (R01687, EC 2.3.2.2). Catalysed by gamma-glutamyltranspeptidase / glutathione hydrolase: ggt (PZN02_000193), ggt (PZN02_005644).
  L-Alanine <=> Pyruvate. L-Alanine + NAD+ + H2O <=> Pyruvate + Ammonia + NADH + H+ (R00396, EC 1.4.1.1). Catalysed by alanine dehydrogenase: ald (PZN02_003449).

Modules complete in this genome:
  Phosphate acetyltransferase-acetate kinase pathway, acetyl-CoA => acetate (M00579)
